A KEGG organism pathway
Organism: Actinoplanes oblitus (Prokaryotes > Bacteria > Actinomycetota > Actinoplanes)
The steps and any description are KEGG's general ones. This genome's genes are matched to them by orthology.
Only part of this genome's gene assignments is listed here.

Reactions:
3-Cyano-L-alanine => gamma-Glutamyl-beta-cyanoalanine. 3-Cyano-L-alanine + L-Glutamate <=> gamma-Glutamyl-beta-cyanoalanine + H2O (R03970, EC 2.3.2.2). Catalysed by gamma-glutamyltranspeptidase / glutathione hydrolase: ACTOB_000559, ggt (ACTOB_006925).
3-Aminopropiononitrile => gamma-Glutamyl-beta-aminopropiononitrile. 3-Aminopropiononitrile + L-Glutamate <=> gamma-Glutamyl-beta-aminopropiononitrile + H2O (R03971, EC 2.3.2.2). Catalysed by gamma-glutamyltranspeptidase / glutathione hydrolase: ACTOB_000559, ggt.
Dhurrin => (S)-4-Hydroxymandelonitrile. Dhurrin + H2O <=> (S)-4-Hydroxymandelonitrile + beta-D-Glucose (R10035, EC 3.2.1.21). Catalysed by beta-glucosidase: ACTOB_001033, ACTOB_001292, ACTOB_001916, ACTOB_002348, ACTOB_002429, ACTOB_003772, ACTOB_006699; beta-glucosidase: ACTOB_000325, ACTOB_004372, ACTOB_006965, ACTOB_008277.
Glycine <=> L-Serine. 5,10-Methylenetetrahydrofolate + Glycine + H2O <=> Tetrahydrofolate + L-Serine (R00945, EC 2.1.2.1). Catalysed by glycine hydroxymethyltransferase: ACTOB_000419, glyA (ACTOB_007736).
Prunasin => Mandelonitrile. Prunasin + H2O <=> Mandelonitrile + D-Glucose (R02558, EC 3.2.1.21). Catalysed by beta-glucosidase: ACTOB_001033, ACTOB_001292, ACTOB_001916, ACTOB_002348, ACTOB_002429, ACTOB_003772, ACTOB_006699; beta-glucosidase: ACTOB_000325, ACTOB_004372, ACTOB_006965, ACTOB_008277.
Amygdalin => Prunasin. Prunasin + D-Glucose <=> Amygdalin + H2O (R02985, EC 3.2.1.21). Catalysed by beta-glucosidase: ACTOB_001033, ACTOB_001292, ACTOB_001916, ACTOB_002348, ACTOB_002429, ACTOB_003772, ACTOB_006699; beta-glucosidase: ACTOB_000325, ACTOB_004372, ACTOB_006965, ACTOB_008277.
Lotaustralin => (2R)-2-Hydroxy-2-methylbutanenitrile. Lotaustralin + H2O <=> (2R)-2-Hydroxy-2-methylbutanenitrile + beta-D-Glucose (R10039, EC 3.2.1.21). Catalysed by beta-glucosidase: ACTOB_001033, ACTOB_001292, ACTOB_001916, ACTOB_002348, ACTOB_002429, ACTOB_003772, ACTOB_006699; beta-glucosidase: ACTOB_000325, ACTOB_004372, ACTOB_006965, ACTOB_008277.
Linamarin => Acetone cyanohydrin. Linamarin + H2O <=> Acetone cyanohydrin + beta-D-Glucose (R10040, EC 3.2.1.21). Catalysed by beta-glucosidase: ACTOB_001033, ACTOB_001292, ACTOB_001916, ACTOB_002348, ACTOB_002429, ACTOB_003772, ACTOB_006699; beta-glucosidase: ACTOB_000325, ACTOB_004372, ACTOB_006965, ACTOB_008277.

The pathway described above: Cyanoamino acid metabolism - Actinoplanes oblitus
KEGG pathway aou00460
Class: Metabolism > Metabolism of other amino acids
